Organism: Kordia antarctica. Proteins placed by automatic annotation (unreviewed entries).

Sub-pathway: AMP from IMP
Step 1 of 2: adenylosuccinate synthase (EC 6.3.4.4). Genes: purA (IMCC3317_44090, A0A7L4ZR99)
  IMP + L-aspartate + GTP = N(6)-(1,2-dicarboxyethyl)-AMP + GDP + phosphate + 2 H(+) [RHEA:15753]
Step 2 of 2: adenylosuccinate lyase (EC 4.3.2.2). Genes: purB (IMCC3317_00740, A0A7L4ZDU0)
  (2S)-2-[5-amino-1-(5-phospho-beta-D-ribosyl)imidazole-4-carboxamido]succinate = 5-amino-1-(5-phospho-beta-D-ribosyl)imidazole-4-carboxamide + fumarate [RHEA:23920]
  N(6)-(1,2-dicarboxyethyl)-AMP = fumarate + AMP [RHEA:16853]

Pathway: AMP biosynthesis via de novo pathway (purine metabolism) in Kordia antarctica.
